# Chromatin organisation > histone chaperone activities

Organism: Triticum turgidum
Source: MapMan bin assignment (PLAZA 5.0)

Chromatin organisation > histone chaperone activities > CAF1 histone chaperone complex (9):
TRITD3Av1G168030 TRITD3Bv1G146250 TRITD5Av1G186050 TRITD5Av1G187240 TRITD5Av1G199200 TRITD5Bv1G175890 TRITD5Bv1G177000 TRITD7Av1G171490 TRITD7Bv1G129160

Chromatin organisation > histone chaperone activities > FACT histone chaperone complex (8):
TRITD1Av1G055160, TRITD1Bv1G064040, TRITD2Av1G015480, TRITD2Bv1G020740, TRITD3Av1G035240, TRITD3Bv1G044650, TRITD7Av1G061070, TRITD7Bv1G038430

Chromatin organisation > histone chaperone activities > HIRA histone chaperone complex (8):
TRITD1Av1G166910, TRITD1Bv1G152860, TRITD3Av1G235390, TRITD3Bv1G224780, TRITD4Av1G198860, TRITD4Av1G203350, TRITD4Bv1G002030, TRITD4Bv1G008250

Chromatin organisation > histone chaperone activities > histone chaperone (ASF1) (4):
TRITD1Av1G216580, TRITD1Bv1G205930, TRITD3Av1G176440, TRITD3Bv1G158550

Chromatin organisation > histone chaperone activities > histone chaperone (NASP) (8):
TRITD1Av1G049490, TRITD4Av1G225210, TRITD5Bv1G236210, TRITD5Bv1G216330, TRITD4Bv1G005820, TRITD4Bv1G005640, TRITD1Bv1G058490, TRITD5Bv1G236170

Chromatin organisation > histone chaperone activities > histone chaperone (NAP) (4):
TRITD1Av1G204540, TRITD1Bv1G196690, TRITD4Av1G231080, TRITD7Av1G029940

Chromatin organisation > histone chaperone activities > histone chaperone (NRP) (4):
TRITD2Av1G198940, TRITD2Bv1G162180, TRITD6Av1G119050, TRITD6Bv1G118500

Identifier: 12.2
Parent bin: Chromatin organisation
Child terms with annotated genes: Chromatin organisation > histone chaperone activities > CAF1 histone chaperone complex (9); Chromatin organisation > histone chaperone activities > FACT histone chaperone complex (8); Chromatin organisation > histone chaperone activities > HIRA histone chaperone complex (8); Chromatin organisation > histone chaperone activities > histone chaperone (ASF1) (4); Chromatin organisation > histone chaperone activities > histone chaperone (NASP) (8); Chromatin organisation > histone chaperone activities > histone chaperone (NAP) (4); Chromatin organisation > histone chaperone activities > histone chaperone (NRP) (4)
